Fructan biosynthesis

Organism: Zoysia japonica
Source: Plant Reactome R-ZJA-1119360; GO: fructan biosynthetic process (GO:0010146)

Inferred computationally, by protein orthology, from the curated rice pathway; names of forms and residue numbers follow that pathway's proteins.

Parent pathway: Carbohydrate metabolism

Steps:

(1) sucrose+sucrose->1-kestotriose+beta-D-glucose
Equation: 2 Suc => 1-kestotriose + beta-D-glucose
Compartment: cytosol
Catalyst: Homologues of glycosyl hydrolases (LOC_OS02G01590.1), sucrose 1F-fructosyltransferase activity (EC 2.4.1.99)
Where:
  Suc = sucrose
  1-kestotriose = 1-kestose
  beta-D-glucose = D-glucopyranose
  Homologues of glycosyl hydrolases (LOC_OS02G01590.1) = any of Zjn_sc00155.1.g00360.1.sm.mk, Zjn_sc00152.1.g00160.1.am.mk

Members (2): Zjn_sc00152.1.g00160.1.am.mk, Zjn_sc00155.1.g00360.1.sm.mk